L-valine biosynthesis in Pseudomonas wadenswilerensis

Class: Amino-acid biosynthesis. Proteins placed by automatic annotation (unreviewed entries).

Sub-pathway: L-valine from pyruvate
Step 1 of 4: acetolactate synthase (EC 2.2.1.6). Genes: ilvH (CCOS864_00925, A0A380SU50), ilvI (CCOS864_00924, A0A380SW92)
  2 pyruvate + H(+) = (2S)-2-acetolactate + CO2 [RHEA:25249]
Step 2 of 4: ketol-acid reductoisomerase (NADP(+)) (EC 1.1.1.86); ketol-acid reductoisomerase [NAD(P)(+)] (EC 1.1.1.383). Genes: ilvC (CCOS864_00926, A0A380SW44)
  (2R)-2,3-dihydroxy-3-methylbutanoate + NADP(+) = (2S)-2-acetolactate + NADPH + H(+) [RHEA:22068]
  (2R,3R)-2,3-dihydroxy-3-methylpentanoate + NADP(+) = (S)-2-ethyl-2-hydroxy-3-oxobutanoate + NADPH + H(+) [RHEA:13493]
Step 3 of 4: dihydroxy-acid dehydratase (EC 4.2.1.9). Genes: ilvD (CCOS864_05292, A0A380T790)
  (2R)-2,3-dihydroxy-3-methylbutanoate = 3-methyl-2-oxobutanoate + H2O [RHEA:24809]
  (2R,3R)-2,3-dihydroxy-3-methylpentanoate = (S)-3-methyl-2-oxopentanoate + H2O [RHEA:27694]
Step 4 of 4: branched-chain-amino-acid transaminase (EC 2.6.1.42). Genes: ilvE (CCOS864_02045, A0A380SZ60)
  L-isoleucine + 2-oxoglutarate = (S)-3-methyl-2-oxopentanoate + L-glutamate [RHEA:24801]
  L-leucine + 2-oxoglutarate = 4-methyl-2-oxopentanoate + L-glutamate [RHEA:18321]
  L-valine + 2-oxoglutarate = 3-methyl-2-oxobutanoate + L-glutamate [RHEA:24813]
